CTP biosynthesis via de novo pathway in Dyadobacter frigoris

Class: Pyrimidine metabolism. Proteins placed by automatic annotation (unreviewed entries).

Sub-pathway: UDP from UMP (UMPK route)
Step 1 of 1: UMP kinase (EC 2.7.4.22). Genes: pyrH (FDK13_12055, A0A4U6D6X0)
  UMP + ATP = UDP + ADP [RHEA:24400]

Sub-pathway: CTP from UDP
Step 2 of 2: CTP synthase (glutamine hydrolyzing) (EC 6.3.4.2). Genes: pyrG (FDK13_29445, A0A4U6D0Z8)
  UTP + L-glutamine + ATP + H2O = CTP + L-glutamate + ADP + phosphate + 2 H(+) [RHEA:26426]
  UTP + NH4(+) + ATP = CTP + ADP + phosphate + 2 H(+) [RHEA:16597]
  L-glutamine + H2O = L-glutamate + NH4(+) [RHEA:15889]
